Galactonic acid/Galactonate metabolism in Aspergillus oryzae
Subsystem of Aory_draft (panAsp-GEM), a genome-scale metabolic model of Aspergillus oryzae. It holds 4 reactions and 3 genes.

1. Galactose 1-dehydrogenase (r281), EC 1.1.1.48
   D-galactose + NAD(+) -> D-galactono-1,4-lactone + NADH  (cytosol)
   Genes: AO090120000396

2. Galactose 1-dehydrogenase (r282), EC 1.1.1.48
   D-galactose + NAD(+) -> D-galactono-1,4-lactone + NADH  (cytosol)
   Genes: AO090001000376

3. Galatonate dehydratase (r283), EC 4.2.1.6
   D-galactonate <-> 2-dehydro-3-deoxy-D-galactonate + H2O  (cytosol)
   Genes: AO090103000129

4. Galatonate dehydratase (r284), EC 4.2.1.6
   D-galactonate <-> 2-dehydro-3-deoxy-D-galactonate + H2O  (cytosol)
   Genes: AO090103000129

Genes: AO090120000396, AO090001000376, AO090103000129